Pathway: Tyrosine metabolism - Vibrio cyclitrophicus
KEGG pathway vcc00350
Organism: Vibrio cyclitrophicus (Prokaryotes > Bacteria > other Gammaproteobacteria > Vibrio)
Genes are placed on KEGG's reference pathway by orthology. The organism may not use every step.
Class: Metabolism > Amino acid metabolism

Tyrosine degradation, tyrosine => homogentisate (module M00044, complete in this genome):
1. L-Tyrosine <=> 3-(4-Hydroxyphenyl)pyruvate. L-Tyrosine + 2-Oxoglutarate <=> 3-(4-Hydroxyphenyl)pyruvate + L-Glutamate (R00734, EC 2.6.1.1, 2.6.1.57, 2.6.1.9). Catalysed by aspartate aminotransferase: FAZ90_21910; histidinol-phosphate aminotransferase: hisC (FAZ90_05815), FAZ90_09655; aromatic-amino-acid transaminase: FAZ90_09000.
2. 3-(4-Hydroxyphenyl)pyruvate => Homogentisate. 3-(4-Hydroxyphenyl)pyruvate + Oxygen <=> Homogentisate + CO2 (R02521, EC 1.13.11.27). Catalysed by 4-hydroxyphenylpyruvate dioxygenase: hppD (FAZ90_18125).
3. Homogentisate => 4-Maleylacetoacetate. Homogentisate + Oxygen <=> 4-Maleylacetoacetate (R02519, EC 1.13.11.5). Catalysed by homogentisate 1,2-dioxygenase: FAZ90_18120.
4. 4-Maleylacetoacetate <=> 4-Fumarylacetoacetate (R03181, EC 5.2.1.2). Catalysed by maleylacetoacetate isomerase: maiA (FAZ90_18110).
5. 4-Fumarylacetoacetate => Acetoacetate + Fumarate. Acetoacetate + Fumarate <=> 4-Fumarylacetoacetate + H2O (R01364, EC 3.7.1.2). Catalysed by fumarylacetoacetate (FAA) hydrolase: FAZ90_18115.

Further reactions:
5-Carboxymethyl-2-hydroxymuconate <=> 5-Carboxy-2-oxohept-3-enedioate (R04379, EC 5.3.3.10). Catalysed by 5-carboxymethyl-2-hydroxymuconate isomerase: FAZ90_01080.
Succinate semialdehyde => Succinate. Succinate semialdehyde + NAD+ + H2O <=> Succinate + NADH + H+ (R00713, EC 1.2.1.16). Catalysed by succinate-semialdehyde dehydrogenase / glutarate-semialdehyde dehydrogenase: FAZ90_19605.
Succinate semialdehyde => Succinate. Succinate semialdehyde + NADP+ + H2O <=> Succinate + NADPH + H+ (R00714, EC 1.2.1.16, 1.2.1.79). Catalysed by succinate-semialdehyde dehydrogenase / glutarate-semialdehyde dehydrogenase: FAZ90_19605.
3,4-Dihydroxyphenylethyleneglycol <=> 3,4-Dihydroxymandelaldehyde. 3,4-Dihydroxyphenylethyleneglycol + NAD+ <=> 3,4-Dihydroxymandelaldehyde + NADH + H+ (R04880, EC 1.1.1.1). Catalysed by S-(hydroxymethyl)glutathione dehydrogenase / alcohol dehydrogenase: FAZ90_17120; acetaldehyde dehydrogenase / alcohol dehydrogenase: adhE (FAZ90_04830); alcohol dehydrogenase: yiaY (FAZ90_15810).

Modules complete in this genome:
Tyrosine degradation, tyrosine => homogentisate (M00044)
